A KEGG organism pathway
Organism: Halapricum salinum (Prokaryotes > Archaea > Methanobacteriota > Halapricum)
Derived from the reference map by orthology, which does not show that the pathway is active here.

[Interactions and regulation (reference wiring, genes placed by orthology)]
* DV733_09400 [iscS] activates DV733_07400 [TST]/DV733_07405 [TST]/DV733_07310 [TST].
* DV733_09400 [iscS] activates DV733_14555 [tusA]/DV733_06475 [tusA].
* DV733_03340 [moaD] activates DV733_03240 [MOCS2B].
* DV733_09400 [iscS] activates DV733_13870 [thiI].

[Genes]
* DV733_09400: cysteine desulfurase [K04487; EC 2.8.1.7]
* DV733_07400: sulfurtransferase [K01011; EC 2.8.1.1, 2.8.1.2]
* DV733_07405: sulfurtransferase [K01011; EC 2.8.1.1, 2.8.1.2]
* DV733_07310: rhodanese-like domain-containing protein [K01011; EC 2.8.1.1, 2.8.1.2]
* DV733_14555: hypothetical protein [K04085; EC 2.8.1.-]
* DV733_06475: sulfurtransferase TusA family protein [K04085; EC 2.8.1.-]
* DV733_03240: molybdopterin synthase [K03635; EC 2.8.1.12]
* moaA (DV733_03025): GTP 3',8-cyclase MoaA [K03639; EC 4.1.99.22]
* DV733_03340: MoaD/ThiS family protein [K03636]
* moaC (DV733_02635): cyclic pyranopterin monophosphate synthase MoaC [K03637; EC 4.6.1.17]
* DV733_08035: molybdenum cofactor biosynthesis protein MoaB [K03638; EC 2.7.7.75]
* DV733_13870: tRNA sulfurtransferase [K03151; EC 2.8.1.4]
* DV733_05640: small archaeal modifier protein 2 [K03154]

This pathway is Sulfur relay system - Halapricum salinum.
KEGG pathway hsn04122
Class: Genetic Information Processing > Folding, sorting and degradation

Ubiquitin and ubiquitin-like proteins (Ubls) are signalling messengers that control many cellular functions, such as cell proliferation, apoptosis, and DNA repair. It is suggested that Ub-protein modification evolved from prokaryotic sulfurtransfer systems. Molybdenum cofactor (Moco) and thiamin are sulfur-containing cofactors whose biosynthesis includes a key sulfur transfer step that uses unique sulfur carrier proteins, MoaD and ThiS. Ubiquitin, MoaD, and ThiS are all structurally related proteins whose C-termini are activated through adenylation by homologous E1-like enzymes. s2T biosynthesis may share similar chemistry with Moco and thiamin synthesis. In Saccharomyces cerevisiae, Urm1 and Uba4 function as part of a ubl protein conjugation system, though they have sequence homology to bacterial sulfur-transfer enzymes and the ability to function in sulfur transfer.
